Organism: Picrophilus oshimae DSM 9789 DSM 9790, genome GCF_000008265.1 (Thermoplasmatota); 9 of 12 orthologous groups of one pathway present.

- MoaA, GTP 3',8-cyclase MoaA (COG2896; EC 4.1.99.22): PTO_RS05570 (WP_011177858.1, 310 aa)
- MoaC, Molybdenum cofactor biosynthesis enzyme MoaC (COG0315; EC 4.6.1.17): PTO_RS05590 (WP_011177862.1, 141 aa)
- MoaE, Molybdopterin synthase catalytic subunit MoaE (COG0314; EC 2.8.1.12): PTO_RS05580 (WP_011177860.1, 137 aa)
- MoaD, Molybdopterin synthase sulfur carrier subunit MoaD (COG1977; EC 2.8.1.12): PTO_RS05565 (WP_011177857.1, 75 aa)
- MobA, Molybdopterin-guanine dinucleotide biosynthesis protein A (COG0746; EC 2.7.7.77): PTO_RS06775 (WP_011178094.1, 180 aa)
- MobB, Molybdopterin-guanine dinucleotide biosynthesis adapter protein (COG1763): PTO_RS03600 (WP_048059461.1, 146 aa)
- ThiF, Molybdopterin biosynthesis adenylyltransferase (COG0476; EC 2.7.7.80): PTO_RS02745 (WP_011177322.1, 252 aa)
- MoeA, Molybdopterin Mo-transferase (COG0303; EC 2.10.1.1): PTO_RS06765 (WP_011178092.1, 405 aa), PTO_RS06770 (WP_011178093.1, 571 aa)
- MoaB, Molybdopterin adenylyltransferase MoaB/MogA (COG0521; EC 2.7.7.75): PTO_RS05585 (WP_011177861.1, 158 aa)
Not found in this genome: ModA (COG0725), ModB (COG4149), ModC (COG4148)

Pathway or system: Molybdopterin biosynthesis.
